Menaquinone biosynthesis in Natronobacterium texcoconense

Class: Quinol/quinone metabolism. Proteins placed by automatic annotation (unreviewed entries).

Sub-pathway: menaquinol from 1,4-dihydroxy-2-naphthoate
Step 1 of 2: 1,4-dihydroxy-2-naphthoate polyprenyltransferase (EC 2.5.1.74). Genes: menA (SAMN04489842_3870, A0A1H1IWX6)
  an all-trans-polyprenyl diphosphate + 1,4-dihydroxy-2-naphthoate + H(+) = a 2-demethylmenaquinol + CO2 + diphosphate [RHEA:26478]

Not placed at a step:
Member: o-succinylbenzoate synthase (EC 4.2.1.113). Genes: menC (SAMN04489842_3871, A0A1H1IWW1)
  (1R,6R)-6-hydroxy-2-succinyl-cyclohexa-2,4-diene-1-carboxylate = 2-succinylbenzoate + H2O [RHEA:10196]
Member: 2-succinyl-5-enolpyruvyl-6-hydroxy-3-cyclohexene-1-carboxylic-acid synthase (EC 2.2.1.9). Genes: menD (SAMN04489842_3862, A0A1H1IWM7)
  isochorismate + 2-oxoglutarate + H(+) = 5-enolpyruvoyl-6-hydroxy-2-succinyl-cyclohex-3-ene-1-carboxylate + CO2 [RHEA:25593]
Member: 1,4-dihydroxy-2-naphthoyl-CoA synthase (EC 4.1.3.36). Genes: menB (SAMN04489842_3864, A0A1H1IXN3)
  2-succinylbenzoyl-CoA + H(+) = 1,4-dihydroxy-2-naphthoyl-CoA + H2O [RHEA:26562]
